Vitamin B6 metabolism in Campylobacter concisus UNSWCD
Subsystem of AGORA2 Campylobacter concisus UNSWCD, a genome-scale metabolic model of Campylobacter concisus UNSWCD, version 2.01. It holds 8 reactions and 13 genes.

1. Erythrose 4-phosphate dehydrogenase (E4PD), EC 1.2.1.72
   D-Erythrose 4-phosphate + H2O + NAD+ ⇌ 4-Phospho-D-erythronate + 2 H+ + NADH  (cytosol)
   Genes: 929793.3.1194.peg

2. Erythronate 4-phosphate (4per) dehydrogenase (PERD), EC 1.1.1.290
   4-Phospho-D-erythronate + NAD+ ⇌ H+ + NADH + 2-Oxo-3-hydroxy-4-phosphobutanoate  (cytosol)
   Genes: 929793.3.112_4.peg or 929793.3.1620_4.peg

3. O-Phospho-4-hydroxy-L-threonine:2-oxoglutarate aminotransferase (OHPBAT), EC 2.6.1.52
   L-glutamate + 2-Oxo-3-hydroxy-4-phosphobutanoate ⇌ 2-Oxoglutarate + O-Phospho-4-hydroxy-L-threonine  (cytosol)
   Genes: 929793.3.525.peg

4. 4-Hydroxy-L-threonine synthase (4HTHRS), EC 4.2.3.1
   H2O + O-Phospho-4-hydroxy-L-threonine → 4-Hydroxy-L-threonine + phosphate  (cytosol)
   Genes: WP_002942140.1 or UNSWCD_RS08375 or WP_002942649.1 or UNSWCD_RS06650

5. Pyridoxine biosynthesis glutamine amidotransferase (PLPS), EC 2.4.2.-
   Glyceraldehyde 3-phosphate + L-glutamine + D-ribulose 5-phosphate(2-) → L-glutamate + 3 H2O + H+ + phosphate + Pyridoxal 5-phosphate  (cytosol)

6. Pyridoxamine Kinase (PYDAMK), EC 2.7.1.35
   ATP + Pyridoxamine → ADP + H+ + Pyridoxamine 5-phosphate  (cytosol)
   Genes: (WP_002939633.1 or UNSWCD_RS02355) or (WP_004317241.1 or UNSWCD_RS00700)

7. Pyridoxal Kinase (PYDXK), EC 2.7.1.35
   ATP + Pyridoxal → ADP + H+ + Pyridoxal 5-phosphate  (cytosol)
   Genes: 929793.3.493_11.peg

8. Pyridoxine Kinase (PYDXNK), EC 2.7.1.35
   ATP + Pyridoxine → ADP + H+ + Pyridoxine 5-phosphate  (cytosol)
   Genes: (WP_002939633.1 or UNSWCD_RS02355) or (UNSWCD_RS00700 or WP_004317241.1)